Glycerophospholipid metabolism in Candidatus Thermokryptus mobilis

Class: Membrane lipid metabolism. Proteins placed by automatic annotation (unreviewed entries).

Member: glycerol-3-phosphate dehydrogenase [NAD(P)(+)] (EC 1.1.1.94); glycerol-3-phosphate dehydrogenase (NAD(+)) (EC 1.1.1.8). Genes: gpsA (JGI1_01263, A0A0S4N5U0)
  sn-glycerol 3-phosphate + NAD(+) = dihydroxyacetone phosphate + NADH + H(+) [RHEA:11092]
  sn-glycerol 3-phosphate + NADP(+) = dihydroxyacetone phosphate + NADPH + H(+) [RHEA:11096]
